AGORA2 Clostridium saccharolyticum WM1: Cholesterol metabolism
Organism: Clostridium saccharolyticum WM1
4 reactions and 6 genes.

1. Dimethylallyltranstransferase, EC 2.5.1.1
   Dimethylallyl diphosphate + Isopentenyl diphosphate => Geranyl diphosphate + Diphosphate  (cytosol)
   Genes: CLOSA_RS16230 and CLOSA_RS16230 and CLOSA_RS16230 and CLOSA_RS16230

2. Geranyltranstransferase, EC 2.5.1.10
   Geranyl diphosphate + Isopentenyl diphosphate => Farnesyl diphosphate + Diphosphate  (cytosol)
   Genes: CLOSA_RS16230 and CLOSA_RS16230 and CLOSA_RS16230 and CLOSA_RS16230

3. Farnesyltranstransferase, EC 2.5.1.29
   Farnesyl diphosphate + Isopentenyl diphosphate => 2-trans,6-trans,10-trans-geranylgeranyl diphosphate(3-) + Diphosphate  (cytosol)
   Genes: CLOSA_RS16230 or CLOSA_RS16230 or CLOSA_RS21330 or (CLOSA_RS21320 or CLOSA_RS10835)

4. Farnesyltranstransferase (Trans, Trans, Cis-Geranylgeranyl Diphosphate-Generating), EC 2.5.1.-
   Farnesyl diphosphate + Isopentenyl diphosphate => Diphosphate + trans,trans,cis-Geranylgeranyl diphosphate  (cytosol)
   Genes: CLOSA_RS09375 or CLOSA_RS04750